Protein biosynthesis > organelle machinery > mitochondrial ribosome > mitochondrial ribosome-associated proteins > regulatory protein (PPR336)
Secale cereale, MapMan bin assignment (PLAZA 5.0)

Identifier: 17.7.1.3.2
Parent bin: Protein biosynthesis > organelle machinery > mitochondrial ribosome > mitochondrial ribosome-associated proteins

Genes assigned to this bin (1):
- GWHGASIY016242
